# Phytohormone action > signalling peptides > CRP (cysteine-rich-peptide) category > RALF/RALFL-peptide activity > RALF-peptide receptor (CrRLK1L)

Organism: Cucumis sativus
Source: MapMan bin assignment (MapMan store resource 536)

Genes assigned to this bin (19):
- csav3_1g002570
- csav3_2g003980
- csav3_2g035480
- csav3_2g035490
- csav3_3g017400
- csav3_3g044450
- csav3_4g010200
- csav3_4g010210
- csav3_4g010220
- csav3_4g010240
- csav3_4g027260
- csav3_5g006540
- csav3_5g029710
- csav3_5g038600
- csav3_5g038610
- csav3_6g022040
- csav3_6g043640
- csav3_6g052410
- csav3_7g033020

Identifier: 11.10.2.4.2
Parent bin: Phytohormone action > signalling peptides > CRP (cysteine-rich-peptide) category > RALF/RALFL-peptide activity
